712710.42 (emmamglass/ProbioticsAndWomensHealth): Selenocompound metabolism
Organism: Tannerella serpentiformis
5 reactions and 14 genes.
The model file names no subsystems; reactions are grouped by the subsystem or pathway that their identifiers have in BiGG, VMH, KEGG or MetaCyc, so a group may be only a fragment of its pathway.
Gene identifiers with a prefix, such as cdq:BOQ54_18705, appear to be sequence matches in KEGG and can belong to other species.

- Selenate + ATP ⇌ PPi + Adenylylselenate in the cytosol. ATP:selenate adenylyltransferase (EC 2.7.7.4), encoded by cdq:BOQ54_18705 or aol:S58_11700 or alus:STSP2_00020 or nmv:NITMOv2_0338 or sno:Snov_3279 or rpa:RPA0753.
- Selenocystathionine + H2O ⇌ Selenohomocysteine + NH3 + Pyruvate in the cytosol. Selenocystathionine L-homocysteine-lyase (deaminating) (EC 4.4.1.8), encoded by toh:BCB71_03595 or toh:BCB71_02560.
- 5-Methyltetrahydropteroyltri-L-glutamate + Selenohomocysteine ⇌ Tetrahydropteroyltri-L-glutamate + Selenomethionine in the cytosol. 5-methyltetrahydropteroyltri-L-glutamate:L-selenohomocysteine Se-methyltransferase (EC 2.1.1.13, 2.1.1.14), encoded by daa:AKL17_2636 or toh:BCB71_02360.
- Selenite + 3 NADPH + 4 H+ ⇌ 3 H2O + 3 NADP + Selenide in the cytosol. Hydrogen selenide:NADP+ oxidoreductase (EC 1.8.1.-, 1.8.1.9), encoded by myv:G155_14230 or toh:BCB71_08470 or goc:CXX93_12790 or mhad:B586_16720.
- Methylselenic acid + 2 NADPH + 3 H+ ⇌ Methaneselenol + 2 H2O + 2 NADP in the cytosol. methaneselenol:NADP+ oxidoreductase (EC 1.8.1.9), encoded by myv:G155_14230 or toh:BCB71_08470 or goc:CXX93_12790 or mhad:B586_16720.

Genes: cdq:BOQ54_18705, aol:S58_11700, alus:STSP2_00020, nmv:NITMOv2_0338, sno:Snov_3279, rpa:RPA0753, toh:BCB71_03595, toh:BCB71_02560, myv:G155_14230, toh:BCB71_08470, goc:CXX93_12790, mhad:B586_16720, daa:AKL17_2636, toh:BCB71_02360